Organism: Rattus norvegicus (translated from human by orthology)

Regulation collected from pathway and interaction resources:
1. Phosphorylation at Tyr437 by Src [dbPTM; PMID 12522270, 12748290, 18083107, 19534553]; A6ID14 [PhosphoSite, SIGNOR, phosphoELM; PMID 15735735]; Hck [PhosphoSite]; Pdgfrb [PhosphoSite]

Target: Abl2
Identifier: F1M0N1